Endocrine and other factor-regulated calcium reabsorption - Phyllostomus discolor (pale spear-nosed bat)
KEGG pathway pdic04961
Organism: Phyllostomus discolor (pale spear-nosed bat) (Eukaryotes > Animals > Mammals > Chiroptera)
Projected from a reference pathway through KEGG orthologs, so not all of it need apply to this organism.
Class: Organismal Systems > Excretory system

Calcium (Ca2+) is essential for numerous physiological functions including intracellular signalling processes, neuronal excitability, muscle contraction and bone formation. Therefore, its homeostasis is finely maintained through the coordination of intestinal absorption, renal reabsorption, and bone resorption. In kidney, the late part of the distal convoluted tubule (DCT) and the connecting tubule (CNT) are the site of active Ca2+ transport and precisely regulate Ca2+ reabsorption. Following Ca2+ entry through TRPV5, Ca2+ bound to calbindin-D28K diffuses to the basolateral side, where it is extruded into the blood compartment through NCX1 and to a lesser extent PMCA1b. In the urinary compartment, both klotho and tissue kallikrein (TK) increase the apical abundance of TRPV5. In the blood compartment, PTH, 1,25(OH)2D3 and estrogen increase the transcription and protein expression of the luminal Ca2+ channels, calbindins, and the extrusion systems.

[Interactions and regulation (reference wiring, genes placed by orthology)]
* PTH activates PTH1R.
* PTH1R activates 114506244 [GNAS]/114507035 [GNAS].
* 114506244 [GNAS]/114507035 [GNAS] activates ADCY6/ADCY9/114503776 [ADCY9].
* ADCY6/ADCY9/114503776 [ADCY9] activates 3',5'-Cyclic AMP.
* 3',5'-Cyclic AMP activates PRKACB/PRKACA.
* PRKACB/PRKACA activates 114507789 [TRPV5] by phosphorylation.
* Calcitriol binds VDR.
* VDR induces expression of 114507789 [TRPV5], CALB1 and SLC8A3/SLC8A1/SLC8A2.
* Estradiol-17beta binds ESR1.
* ESR1 induces expression of 114507789 [TRPV5], CALB1, ATP2B2 group (ATP2B2, ATP2B3, ATP2B4, ATP2B1) and SLC8A3/SLC8A1/SLC8A2.
* RAB11A binds 114507789 [TRPV5].
* 114507789 [TRPV5] binds RAB11A.
* KL activates ATP1A1 group (ATP1A1, ATP1A3, ATP1A2, ATP1B3, ATP1B4, ATP1B1, ATP1B2, FXYD2, 114511839 [ATP1A]).
* ATP1A1 group indirectly activates SLC8A3/SLC8A1/SLC8A2.
* KLK1 activates BDKRB2.
* BDKRB2 activates GNAQ.
* GNAQ activates PLCB2 group (PLCB2, PLCB3, PLCB1, PLCB4).
* PLCB2 group activates Diacylglycerol.
* Diacylglycerol activates PRKCA/PRKCB/PRKCG.
* PRKCA/PRKCB/PRKCG activates 114507789 [TRPV5] by phosphorylation.
* KL activates 114507789 [TRPV5].
* Calcium cation binds CALB1.
* Calcium cation dissociates from CALB1.

[Genes]
* KLK1 (114511508): kallikrein-1 isoform X1 [K01325; EC 3.4.21.35]
* DNM1 (114494810): dynamin-1 isoform X1 [K01528; EC 3.6.5.5]
* DNM3 (114511987): dynamin-3 isoform X1 [K01528; EC 3.6.5.5]
* FXYD2 (114498772): sodium/potassium-transporting ATPase subunit gamma isoform X1 [K01538]
* ATP1A1 (114489216): sodium/potassium-transporting ATPase subunit alpha-1 isoform X1 [K01539; EC 7.2.2.13]
* ATP1A3 (114511606): sodium/potassium-transporting ATPase subunit alpha-3 isoform X2 [K01539; EC 7.2.2.13]
* ATP1A2 (114511824): LOW QUALITY PROTEIN: sodium/potassium-transporting ATPase subunit alpha-2 [K01539; EC 7.2.2.13]
* 114511839: sodium/potassium-transporting ATPase subunit alpha-4 [K01539; EC 7.2.2.13]
* ATP1B3 (114501966): sodium/potassium-transporting ATPase subunit beta-3 [K01540]
* ATP1B4 (114505339): protein ATP1B4 isoform X1 [K01540]
* ATP1B1 (114511961): sodium/potassium-transporting ATPase subunit beta-1 [K01540]
* ATP1B2 (114515199): sodium/potassium-transporting ATPase subunit beta-2 [K01540]
* PRKCA (114502829): protein kinase C alpha type [K02677; EC 2.7.11.13]
* BDKRB2 (114492951): B2 bradykinin receptor isoform X1 [K03916]
* PRKACB (114496184): cAMP-dependent protein kinase catalytic subunit beta isoform X1 [K04345; EC 2.7.11.11]
* PRKACA (114502442): cAMP-dependent protein kinase catalytic subunit alpha isoform X1 [K04345; EC 2.7.11.11]
* PTH1R (114501545): parathyroid hormone receptor 1 [K04585]
* 114506244: guanine nucleotide-binding protein G(s) subunit alpha isoform X1 [K04632]
* 114507035: neuroendocrine secretory protein 55-like [K04632]
* GNAQ (114508313): LOW QUALITY PROTEIN: guanine nucleotide-binding protein G(q) subunit alpha [K04634]
* CLTA (114494710): clathrin light chain A isoform X1 [K04644]
* CLTB (114509532): clathrin light chain B isoform X2 [K04645]
* CLTC (114504142): clathrin heavy chain 1 isoform X2 [K04646]
* 114507789: transient receptor potential cation channel subfamily V member 5 [K04974]
* PTH (114498472): parathyroid hormone [K05261]
* SLC8A3 (114493399): sodium/calcium exchanger 3 isoform X6 [K05849]
* SLC8A1 (114498478): sodium/calcium exchanger 1 isoform X2 [K05849]
* SLC8A2 (114511732): sodium/calcium exchanger 2 isoform X1 [K05849]
* ATP2B2 (114501451): plasma membrane calcium-transporting ATPase 2 isoform X1 [K05850; EC 7.2.2.10]
* ATP2B3 (114505390): plasma membrane calcium-transporting ATPase 3 isoform X1 [K05850; EC 7.2.2.10]
* ATP2B4 (114511989): plasma membrane calcium-transporting ATPase 4 isoform X1 [K05850; EC 7.2.2.10]
* ATP2B1 (114512655): plasma membrane calcium-transporting ATPase 1 isoform X1 [K05850; EC 7.2.2.10]
* PLCB2 (114492321): 1-phosphatidylinositol 4,5-bisphosphate phosphodiesterase beta-2 [K05858; EC 3.1.4.11]
* PLCB3 (114499423): 1-phosphatidylinositol 4,5-bisphosphate phosphodiesterase beta-3 [K05858; EC 3.1.4.11]
* PLCB1 (114506463): 1-phosphatidylinositol 4,5-bisphosphate phosphodiesterase beta-1 isoform X1 [K05858; EC 3.1.4.11]
* PLCB4 (114506992): 1-phosphatidylinositol 4,5-bisphosphate phosphodiesterase beta-4 isoform X2 [K05858; EC 3.1.4.11]
* RAB11A (114491715): ras-related protein Rab-11A [K07904]
* ADCY6 (114512738): adenylate cyclase type 6 [K08046; EC 4.6.1.1]
* 114503776: adenylate cyclase type 9-like [K08049; EC 4.6.1.1]
* ADCY9 (114505902): adenylate cyclase type 9 [K08049; EC 4.6.1.1]
* VDR (114513324): vitamin D3 receptor [K08539]
* ESR1 (114494656): estrogen receptor [K08550]
* AP2A2 (114499329): AP-2 complex subunit alpha-2 isoform X1 [K11824]
* AP2A1 (114510861): AP-2 complex subunit alpha-1 isoform X1 [K11824]
* AP2B1 (114502875): AP-2 complex subunit beta isoform X1 [K11825]
* AP2M1 (114490318): AP-2 complex subunit mu [K11826]
* AP2S1 (114510997): AP-2 complex subunit sigma [K11827]
* KL (114508714): klotho [K14756; EC 3.2.1.31]
* CALB1 (114501648): calbindin [K14757]
* PRKCB (114494685): LOW QUALITY PROTEIN: protein kinase C beta type [K19662; EC 2.7.11.13]
* PRKCG (114511158): protein kinase C gamma type [K19663; EC 2.7.11.13]
* DNM2 (114502895): dynamin-2 isoform X1 [K23484; EC 3.6.5.5]
